Organism: Homo sapiens
Modification: phosphorylation
Evidence: text mining, prediction, high-throughput screens or automatic expansion of pathway diagrams; not curated as such by hand; the effect may be indirect

Proteins and sites reported downstream:
IFNAR1: Ser535 [REACH; PMID 33552080]; Ser539 [REACH; PMID 33552080]
PAK4: Ser99 [REACH; PMID 23841590]
PRKD1: Ser910 [REACH; PMID 20648625]
SSH1: Ser978 [REACH, Sparser; PMID 24840177]
VASP: Ser322 [REACH, RLIMS-P, Sparser; PMID 26336132]

Upstream protein: PKD2
Protein name: Polycystin-2